MapMan bin: External stimuli response > pathogen > effector-triggered immunity (ETI) network > RIN4-RPM1 immune signalling > RIN4-regulatory factor (GCN4)
Species: Arabidopsis thaliana
Database: MapMan bin assignment (PLAZA 5.0)
Identifier: 26.9.2.2.4
Parent bin: External stimuli response > pathogen > effector-triggered immunity (ETI) network > RIN4-RPM1 immune signalling

Genes assigned to this bin (1):
- ABCF4 (general control non-repressible 4)
